Coenzyme F420 biosynthesis in Geodermatophilus amargosae

Class: Cofactor biosynthesis. Proteins placed by automatic annotation (unreviewed entries).

Member: phosphoenolpyruvate guanylyltransferase (EC 2.7.7.105). Genes: fbiD (SAMN05660657_02827, A0A1I7AJM7)
  phosphoenolpyruvate + GTP + H(+) = enolpyruvoyl-2-diphospho-5'-guanosine + diphosphate [RHEA:30519]
